L-asparagine biosynthesis in Parambassis ranga

Class: Amino-acid biosynthesis. Proteins placed by automatic annotation (unreviewed entries).

Sub-pathway: L-asparagine from L-aspartate (L-Gln route)
Step 1 of 1: asparagine synthase (glutamine-hydrolyzing) (EC 6.3.5.4). Genes: asns (A0A6P7HSV0)
  L-aspartate + L-glutamine + ATP + H2O = L-asparagine + L-glutamate + AMP + diphosphate + H(+) [RHEA:12228]
